Organism: Micromonas commoda
Source: MapMan bin assignment (PLAZA 5.0)

Biosynthesis (1):
MCO07G610

MapMan bin: Cell wall organisation > pectin > rhamnogalacturonan II
Identifier: 21.3.3
Parent bin: Cell wall organisation > pectin
Child terms with annotated genes: Cell wall organisation > pectin > rhamnogalacturonan II > biosynthesis (1)
